Organism: Rhodanobacter denitrificans 2APBS1, genome GCF_000230695.2 (Gammaproteobacteria); 6 of 8 orthologous groups of one pathway present.

- UbiE, Ubiquinone/menaquinone biosynthesis C-methylase UbiE/MenG (COG2226): R2APBS1_RS03245 (WP_037115676.1, 227 aa), R2APBS1_RS03265 (WP_015446870.1, 319 aa), R2APBS1_RS06200 (WP_015447263.1, 309 aa), R2APBS1_RS06390 (WP_015447293.1, 214 aa), R2APBS1_RS11030 (WP_007511247.1, 235 aa), R2APBS1_RS11800 (WP_015448088.1, 259 aa), R2APBS1_RS14905 (WP_007511457.1, 214 aa), R2APBS1_RS15335 (WP_015448625.1, 253 aa), R2APBS1_RS17320 (WP_015448911.1, 255 aa), R2APBS1_RS17835 (WP_015448994.1, 292 aa), R2APBS1_RS18550 (WP_015449110.1, 356 aa)
- BioF, 7-keto-8-aminopelargonate synthetase (COG0156; EC 2.3.1.47): R2APBS1_RS07640 (WP_015447472.1, 399 aa), R2APBS1_RS17820 (WP_015448991.1, 401 aa)
  6-carboxyhexanoyl-[ACP] + L-alanine + H(+) = (8S)-8-amino-7-oxononanoate + holo-[ACP] + CO2
- BioA, Adenosylmethionine-8-amino-7-oxononanoate aminotransferase (COG0161; EC 2.6.1.62): R2APBS1_RS03890 (WP_015446957.1, 439 aa), R2APBS1_RS04240 (WP_027485858.1, 454 aa)
  (8S)-8-amino-7-oxononanoate + S-adenosyl-L-methionine = S-adenosyl-4-methylsulfanyl-2-oxobutanoate + (7R,8S)-7,8-diammoniononanoate
- BioD, Dethiobiotin synthetase (COG0132; EC 6.3.3.3): R2APBS1_RS01260 (WP_015446549.1, 225 aa)
  (7R,8S)-7,8-diammoniononanoate + CO2 + ATP = (4R,5S)-dethiobiotin + ADP + phosphate + 3 H(+)
- BioB, Biotin synthase (COG0502; EC 2.8.1.6): R2APBS1_RS17815 (WP_015448990.1, 347 aa)
  (4R,5S)-dethiobiotin + (sulfur carrier)-SH + 2 reduced [2Fe-2S]-[ferredoxin] + 2 S-adenosyl-L-methionine = (sulfur carrier)-H + biotin + 2 5'-deoxyadenosine + 2 L-methionine + 2 oxidized [2Fe-2S]-[ferredoxin]
- BirA2, Biotin-protein ligase (COG0340; EC 6.3.4.15): R2APBS1_RS02480 (WP_015446740.1, 329 aa)
  biotin + L-lysyl-[protein] + ATP = N(6)-biotinyl-L-lysyl-[protein] + AMP + diphosphate + H(+)
Not found in this genome: CypX (COG2124), BioW (COG1424)

Pathway or system: Biotin biosynthesis.
